Type IX secretion/gliding motility system in Aquimarina AD10

Genome GCF_003443715.1 (Bacteroidota); 14 of 17 orthologous groups present.

- PorK, Type IX secretion system/gliding motility periplasmic component PorK/GldK, forms PorK-PorN ring (COG6063): D1816_RS20450 (WP_066308270.1, 457 aa)
- PorL, Type IX secretion system/gliding motility motor stator component PorL/GldL (COG6064): D1816_RS20455 (WP_066308267.1, 208 aa)
- PorM, Type IX secretion system/gliding motility motor rotor component PorM/GldM (COG6065): D1816_RS20460 (WP_066308264.1, 515 aa), D1816_RS22775 (WP_066314275.1, 223 aa)
- PorN, Type IX secretion system/gliding motility periplasmic component PorN/GldN, forms PorK-PorN ring (COG6066): D1816_RS20465 (WP_066308261.1, 296 aa)
- PorP, Outer membrane porin, includes type IX secretion system component PorP/SprF (COG6067): D1816_RS00920 (WP_198403806.1, 317 aa), D1816_RS01265 (WP_118500879.1, 318 aa), D1816_RS03575 (WP_118501205.1, 332 aa), D1816_RS05315 (WP_118501455.1, 305 aa), D1816_RS06920 (WP_066308576.1, 318 aa), D1816_RS10085 (WP_082832587.1, 318 aa), D1816_RS12690 (WP_118503292.1, 340 aa), D1816_RS16365 (WP_066315075.1, 318 aa), D1816_RS16375 (WP_118504230.1, 1136 aa)
- PorT, Type IX secretion system outer membrane porin PorT/SprT, contains beta-barrel domain (COG6069): D1816_RS03220 (WP_118501161.1, 182 aa), D1816_RS03225 (WP_066310633.1, 180 aa), D1816_RS04945 (WP_118501410.1, 208 aa), D1816_RS04950 (WP_066309740.1, 196 aa), D1816_RS05240 (WP_066309584.1, 187 aa), D1816_RS06270 (WP_066309032.1, 209 aa), D1816_RS09045 (WP_066319516.1, 202 aa), D1816_RS10975 (WP_118502839.1, 235 aa), D1816_RS13235 (WP_066317518.1, 236 aa)
- PorV, Type IX secretion system outer membrane component PorV/LptO (COG6071): D1816_RS14895 (WP_066320040.1, 343 aa), D1816_RS21805 (WP_066314575.1, 382 aa)
- PorW, Type IX secretion system component PorW/SprE, contains TPR repeats (COG6072): D1816_RS16055 (WP_233565202.1, 877 aa)
- Plug, Type IX secretion system periplasmic plug component (COG6074): D1816_RS10875 (WP_118502814.1, 420 aa)
- PorX, Response regulator PorX of type IX secretion system, combines REC and PglZ domains (COG6076): D1816_RS05450 (WP_118501468.1, 516 aa)
- SprA, Type IX secretion system outer membrane translocon component Sov/SprA (COG6073): D1816_RS12825 (WP_233565212.1, 2385 aa)
- SprB, Cell surface protein, contains SprB repeat of type IX secretion system (COG6075): D1816_RS16360 (WP_118504226.1, 2217 aa), D1816_RS16370 (WP_158597690.1, 3822 aa)
- CTD-A, Type IX system secreted protein, contains C-terminal sorting domain type A (COG6083): D1816_RS00790 (WP_118500822.1, 1526 aa), D1816_RS00795 (WP_118500823.1, 1506 aa), D1816_RS00800 (WP_118500824.1, 610 aa), D1816_RS00805 (WP_118500825.1, 1139 aa), D1816_RS00910 (WP_118500837.1, 3947 aa), D1816_RS01060 (WP_118500855.1, 817 aa), D1816_RS01090 (WP_118500859.1, 511 aa), D1816_RS01335 (WP_147405106.1, 1172 aa), D1816_RS01835 (WP_118500949.1, 989 aa), D1816_RS01885 (WP_118500957.1, 857 aa), D1816_RS02835 (WP_118501111.1, 379 aa), D1816_RS03130 (WP_118501149.1, 954 aa), D1816_RS03595 (WP_118501209.1, 284 aa), D1816_RS03640 (WP_118501215.1, 803 aa), D1816_RS04160 (WP_118501294.1, 760 aa), D1816_RS04165 (WP_118501295.1, 730 aa), D1816_RS04515 (WP_147405077.1, 538 aa), D1816_RS04690 (WP_118501379.1, 1073 aa), D1816_RS05140 (WP_118501437.1, 957 aa), D1816_RS05385 (WP_118501464.1, 1273 aa), D1816_RS05545 (WP_158597735.1, 649 aa), D1816_RS05805 (WP_118501531.1, 529 aa), D1816_RS05910 (WP_118501551.1, 1106 aa), D1816_RS06445 (WP_066308964.1, 557 aa), D1816_RS06720 (WP_118501743.1, 561 aa), D1816_RS06905 (WP_162900335.1, 277 aa), D1816_RS07465 (WP_118501942.1, 734 aa), D1816_RS07505 (WP_118501962.1, 1315 aa), D1816_RS07510 (WP_118501964.1, 511 aa), D1816_RS07520 (WP_118501968.1, 763 aa), D1816_RS07615 (WP_118501990.1, 808 aa), D1816_RS07620 (WP_199729936.1, 1420 aa), D1816_RS07960 (WP_118502088.1, 1304 aa), D1816_RS07970 (WP_118502092.1, 758 aa), D1816_RS07975 (WP_118502094.1, 1023 aa), D1816_RS07980 (WP_118502096.1, 1078 aa), D1816_RS08265 (WP_118502156.1, 279 aa), D1816_RS08430 (WP_147405031.1, 557 aa), D1816_RS08470 (WP_158597711.1, 1105 aa), D1816_RS08690 (WP_118502276.1, 538 aa), D1816_RS08700 (WP_118502279.1, 1327 aa), D1816_RS09040 (WP_118502362.1, 513 aa), D1816_RS09210 (WP_118502410.1, 1587 aa), D1816_RS09220 (WP_118502414.1, 524 aa), D1816_RS09225 (WP_118502416.1, 517 aa), D1816_RS09305 (WP_158597705.1, 907 aa), D1816_RS09415 (WP_118502473.1, 868 aa), D1816_RS09550 (WP_118502515.1, 1012 aa), D1816_RS09935 (WP_066319082.1, 84 aa), D1816_RS10420 (WP_118502707.1, 589 aa), D1816_RS11210 (WP_118502912.1, 585 aa), D1816_RS11290 (WP_118502940.1, 970 aa), D1816_RS11425 (WP_118502989.1, 1785 aa), D1816_RS11490 (WP_118503009.1, 973 aa), D1816_RS11615 (WP_118503028.1, 1091 aa), D1816_RS11795 (WP_233565289.1, 519 aa), D1816_RS11810 (WP_118503079.1, 652 aa), D1816_RS12455 (WP_118503239.1, 1987 aa), D1816_RS13125 (WP_118503376.1, 701 aa), D1816_RS13825 (WP_118503542.1, 854 aa), D1816_RS13965 (WP_118503591.1, 947 aa), D1816_RS14065 (WP_118503627.1, 890 aa), D1816_RS14150 (WP_158597814.1, 880 aa), D1816_RS14185 (WP_158597816.1, 798 aa), D1816_RS14390 (WP_066320282.1, 543 aa), D1816_RS14500 (WP_118503744.1, 645 aa), D1816_RS14515 (WP_118503751.1, 746 aa), D1816_RS14570 (WP_118503766.1, 671 aa), D1816_RS14575 (WP_118503768.1, 1184 aa), D1816_RS14670 (WP_118503786.1, 544 aa), D1816_RS15035 (WP_118503879.1, 1211 aa), D1816_RS15225 (WP_158597723.1, 729 aa), D1816_RS15395 (WP_118503986.1, 858 aa), D1816_RS15735 (WP_118504047.1, 442 aa), D1816_RS15825 (WP_118504064.1, 1251 aa), D1816_RS16115 (WP_118504138.1, 152 aa), D1816_RS16360 (WP_118504226.1, 2217 aa), D1816_RS16625 (WP_120702385.1, 1537 aa), D1816_RS16630 (WP_118504300.1, 476 aa), D1816_RS17005 (WP_118504392.1, 571 aa), D1816_RS17075 (WP_066315361.1, 409 aa), D1816_RS18425 (WP_066315987.1, 115 aa), D1816_RS18435 (WP_118504759.1, 376 aa), D1816_RS19050 (WP_147405138.1, 693 aa), D1816_RS19450 (WP_118505075.1, 556 aa), D1816_RS19560 (WP_118505110.1, 1124 aa), D1816_RS19580 (WP_082832465.1, 953 aa), D1816_RS19585 (WP_118505114.1, 2318 aa), D1816_RS19590 (WP_118505116.1, 1133 aa), D1816_RS19595 (WP_118505118.1, 1321 aa), D1816_RS19600 (WP_118505120.1, 1626 aa), D1816_RS19605 (WP_118505122.1, 1283 aa), D1816_RS19645 (WP_118505136.1, 867 aa), D1816_RS19650 (WP_118505138.1, 757 aa), D1816_RS20190 (WP_118505273.1, 1166 aa), D1816_RS20845 (WP_118505429.1, 720 aa), D1816_RS21010 (WP_118505473.1, 1321 aa), D1816_RS21030 (WP_118505481.1, 1337 aa), D1816_RS21215 (WP_118505534.1, 1008 aa), D1816_RS21315 (WP_158597701.1, 547 aa), D1816_RS21420 (WP_118505590.1, 545 aa), D1816_RS21455 (WP_118505604.1, 619 aa), D1816_RS21600 (WP_118505644.1, 1042 aa), D1816_RS21970 (WP_118505721.1, 1199 aa), D1816_RS21975 (WP_118505723.1, 722 aa), D1816_RS22020 (WP_118505731.1, 1190 aa), D1816_RS23380 (WP_118505916.1, 496 aa), D1816_RS23385 (WP_118505917.1, 1057 aa), D1816_RS23450 (WP_118505924.1, 1374 aa), D1816_RS23605 (WP_118505944.1, 677 aa), D1816_RS23610 (WP_118505945.1, 1037 aa), D1816_RS24540 (WP_118506063.1, 1172 aa), D1816_RS24865 (WP_118506103.1, 1144 aa), D1816_RS25655 (WP_120702398.1, 909 aa), D1816_RS25745 (WP_158597830.1, 684 aa), D1816_RS25755 (WP_120702408.1, 1153 aa), D1816_RS25870 (WP_158597700.1, 575 aa), D1816_RS26020 (WP_233565249.1, 1808 aa), D1816_RS26145 (WP_232517407.1, 518 aa), D1816_RS26165 (WP_240338674.1, 2214 aa), D1816_RS26230 (WP_066310857.1, 794 aa), D1816_RS26240 (WP_118501994.1, 1863 aa)
- CTD-B, Type IX system secreted protein, contains C-terminal sorting domain type B (COG6085): D1816_RS00905 (WP_118500836.1, 8723 aa), D1816_RS00925 (WP_118500839.1, 1657 aa), D1816_RS01440 (WP_118500901.1, 728 aa), D1816_RS03580 (WP_147405047.1, 1333 aa), D1816_RS05320 (WP_233565277.1, 935 aa), D1816_RS06925 (WP_118501807.1, 4066 aa), D1816_RS08720 (WP_118502283.1, 5555 aa), D1816_RS10090 (WP_118502639.1, 5544 aa), D1816_RS10765 (WP_118502793.1, 383 aa), D1816_RS13440 (WP_158597709.1, 1817 aa), D1816_RS16330 (WP_118504218.1, 155 aa), D1816_RS16370 (WP_158597690.1, 3822 aa), D1816_RS23170 (WP_118505896.1, 504 aa), D1816_RS24715 (WP_118506088.1, 943 aa)
Not found in this genome: PorQ (COG6068), PorU (COG6070), CTD-C (COG6086)
